Organism: Brevibacterium picturae. Proteins placed by automatic annotation (unreviewed entries).

Sub-pathway: 2-oxobutanoate from L-threonine
Step 1 of 1: threonine ammonia-lyase (EC 4.3.1.19). Genes: ilvA (SAMN04489751_2454, A0A1H1TRY8)
  L-threonine = 2-oxobutanoate + NH4(+) [RHEA:22108]

Sub-pathway: L-isoleucine from 2-oxobutanoate
Step 1 of 4: acetolactate synthase (EC 2.2.1.6). Genes: SAMN04489751_3221 (A0A1H1W2Q4), SAMN04489751_3220 (A0A1H1W2S6)
  2 pyruvate + H(+) = (2S)-2-acetolactate + CO2 [RHEA:25249]
Step 2 of 4: ketol-acid reductoisomerase (NADP(+)) (EC 1.1.1.86); ketol-acid reductoisomerase [NAD(P)(+)] (EC 1.1.1.383). Genes: ilvC (SAMN04489751_3222, A0A1H1W450)
  (2R)-2,3-dihydroxy-3-methylbutanoate + NADP(+) = (2S)-2-acetolactate + NADPH + H(+) [RHEA:22068]
  (2R,3R)-2,3-dihydroxy-3-methylpentanoate + NADP(+) = (S)-2-ethyl-2-hydroxy-3-oxobutanoate + NADPH + H(+) [RHEA:13493]
Step 3 of 4: dihydroxy-acid dehydratase (EC 4.2.1.9). Genes: ilvD (SAMN04489751_3206, A0A1H1W3R2)
  (2R,3R)-2,3-dihydroxy-3-methylpentanoate = (S)-3-methyl-2-oxopentanoate + H2O [RHEA:27694]
  (2R)-2,3-dihydroxy-3-methylbutanoate = 3-methyl-2-oxobutanoate + H2O [RHEA:24809]
Step 4 of 4: branched-chain-amino-acid transaminase (EC 2.6.1.42). Genes: SAMN04489751_3228 (A0A1H1W4P9)
  L-isoleucine + 2-oxoglutarate = (S)-3-methyl-2-oxopentanoate + L-glutamate [RHEA:24801]
  L-valine + 2-oxoglutarate = 3-methyl-2-oxobutanoate + L-glutamate [RHEA:24813]
  L-leucine + 2-oxoglutarate = 4-methyl-2-oxopentanoate + L-glutamate [RHEA:18321]

Pathway: L-isoleucine biosynthesis (amino-acid biosynthesis) in Brevibacterium picturae.
